A KEGG organism pathway
Organism: Kwoniella europaea (Eukaryotes > Fungi > Basidiomycetes > Tremellomycetes)
Derived from the reference map by orthology, which does not show that the pathway is active here.

Interactions and regulation (reference wiring, genes placed by orthology):
- V865_006185 binds V865_005590.
- V865_001847 activates V865_005590 by binding.
- V865_001847 activates V865_001314.

Genes:
- V865_003350 (91102154): (RefSeq) uncharacterized protein [K12584; EC 3.6.1.59]
- V865_002722 (91101526): (RefSeq) uncharacterized protein [K07573]
- V865_000786 (91099590): (RefSeq) uncharacterized protein [K03679]
- V865_002828 (91101632): (RefSeq) uncharacterized protein [K03681]
- V865_006667 (91105468): (RefSeq) uncharacterized protein [K12586]
- V865_005537 (91104338): (RefSeq) uncharacterized protein [K12587]
- V865_005017 (91103818): (RefSeq) uncharacterized protein [K12589]
- V865_006152 (91104953): (RefSeq) uncharacterized protein [K11600]
- V865_006156 (91104957): (RefSeq) uncharacterized protein [K12590]
- V865_005205 (91104006): (RefSeq) uncharacterized protein [K03678]
- V865_005882 (91104683): (RefSeq) uncharacterized protein [K12585; EC 3.1.13.-]
- V865_007428 (91106229): (RefSeq) uncharacterized protein [K12591; EC 3.1.13.-]
- V865_000917 (91099721): (RefSeq) uncharacterized protein [K12592]
- V865_004013 (91102815): (RefSeq) uncharacterized protein [K03514; EC 2.7.7.19]
- V865_000985 (91099789): (RefSeq) uncharacterized protein [K12597]
- V865_006117 (91104918): (RefSeq) uncharacterized protein [K12598; EC 5.6.2.6]
- V865_001507 (91100311): (RefSeq) uncharacterized protein [K12599; EC 5.6.2.6]
- V865_002813 (91101617): (RefSeq) uncharacterized protein [K12600]
- V865_004080 (91102882): (RefSeq) uncharacterized protein [K12602]
- V865_001986 (91100790): (RefSeq) uncharacterized protein [K12603; EC 3.1.13.4]
- V865_003648 (91102451): (RefSeq) uncharacterized protein [K12604]
- V865_007561 (91106362): (RefSeq) uncharacterized protein [K12605]
- V865_004576 (91103377): (RefSeq) uncharacterized protein [K12580]
- V865_008138 (91106939): (RefSeq) uncharacterized protein [K10643; EC 2.3.2.27]
- V865_001314 (91100118): (RefSeq) uncharacterized protein [K12581]
- V865_004897 (91103698): (RefSeq) cell differentiation protein rcd1 [K12606]
- V865_000489 (91099293): (RefSeq) uncharacterized protein [K12608]
- V865_006538 (91105339): (RefSeq) uncharacterized protein [K12609]
- V865_001847 (91100651): (RefSeq) polyadenylate-binding protein, cytoplasmic and nuclear [K13126]
- V865_006185 (91104986): (RefSeq) uncharacterized protein [K12571; EC 3.1.13.4]
- V865_005590 (91104391): (RefSeq) uncharacterized protein [K12572]
- V865_007054 (91105855): (RefSeq) uncharacterized protein [K12613; EC 3.6.1.62]
- V865_003764 (91102567): (RefSeq) uncharacterized protein [K12614; EC 5.6.2.7]
- V865_005425 (91104226): (RefSeq) uncharacterized protein [K12617]
- V865_000627 (91099431): (RefSeq) 5'-3' exoribonuclease 1 [K12618; EC 3.1.13.-]
- V865_004883 (91103684): (RefSeq) 5'-3' exoribonuclease 2 [K12619; EC 3.1.13.-]
- V865_002517 (91101321): (RefSeq) uncharacterized protein [K12620]
- V865_006972 (91105773): (RefSeq) uncharacterized protein [K12621]
- V865_006479 (91105280): (RefSeq) uncharacterized protein [K12622]
- V865_003604 (91102407): (RefSeq) uncharacterized protein [K12623]
- V865_000794 (91099598): (RefSeq) uncharacterized protein [K12624]
- V865_003110 (91101914): (RefSeq) U6 snRNA-associated Sm-like protein LSm6 [K12625]
- V865_004045 (91102847): (RefSeq) uncharacterized protein [K12626]
- V865_006981 (91105782): (RefSeq) uncharacterized protein [K12627]
- V865_003431 (91102235): (RefSeq) enolase [K01689; EC 4.2.1.11]
- V865_005727 (91104528): (RefSeq) 6-phosphofructokinase [K00850; EC 2.7.1.11]
- V865_001180 (91099984): (RefSeq) chaperone DnaK [K04043]
- V865_008180 (91106981): (RefSeq) heat shock protein 60, mitochondrial [K04077; EC 5.6.1.7]

The pathway described above: RNA degradation - Kwoniella europaea
KEGG pathway ker03018
Class: Genetic Information Processing > Folding, sorting and degradation

The correct processing, quality control and turnover of cellular RNA molecules are critical to many aspects in the expression of genetic information. In eukaryotes, two major pathways of mRNA decay exist and both pathways are initiated by poly(A) shortening of the mRNA. In the 5' to 3' pathway, this is followed by decapping which then permits the 5' to 3' exonucleolytic degradation of transcripts. In the 3' to 5' pathway, the exosome, a large multisubunit complex, plays a key role. The exosome exists in archaeal cells, too. In bacteria, endoribonuclease E, a key enzyme involved in RNA decay and processing, organizes a protein complex called degradosome. RNase E or R interacts with the phosphate-dependent exoribonuclease polynucleotide phosphorylase, DEAD-box helicases, and additional factors in the RNA-degrading complex.
